Pentose and glucuronate interconversion in Micromonospora haikouensis

Class: Carbohydrate metabolism. Proteins placed by automatic annotation (unreviewed entries).

Member: glucuronate isomerase (EC 5.3.1.12). Genes: uxaC (TK50_15650, A0A0D0X5T4)
  D-glucuronate = D-fructuronate [RHEA:13049]
  aldehydo-D-galacturonate = keto-D-tagaturonate [RHEA:27702]
